Pathway: Lysosome - Sinomonas atrocyanea
KEGG pathway satk04142
Organism: Sinomonas atrocyanea (Prokaryotes > Bacteria > Actinomycetota > Sinomonas)
Derived from the reference map by orthology, which does not show that the pathway is active here.
Class: Cellular Processes > Transport and catabolism

Genes
  SA2016_3835: Putative formylglycine-generating enzyme [K13444; EC 1.8.3.7]
  SA2016_0246: hypothetical protein [K24915]
  SA2016_0424: beta-D-glucuronidase [K01195; EC 3.2.1.31]
  SA2016_3995: beta-mannosidase [K01192; EC 3.2.1.25]
